L-methionine biosynthesis via de novo pathway in Fusarium fujikuroi IMI 58289

Class: Amino-acid biosynthesis. Proteins placed by automatic annotation (unreviewed entries).

Sub-pathway: L-homoserine from L-aspartate
Step 2 of 3: aspartate-semialdehyde dehydrogenase (EC 1.2.1.11). Genes: FFUJ_06009 (S0ECH8)
  L-aspartate 4-semialdehyde + phosphate + NADP(+) = 4-phospho-L-aspartate + NADPH + H(+) [RHEA:24284]
Step 3 of 3: homoserine dehydrogenase (EC 1.1.1.3). Genes: FFUJ_04124 (S0DQB2)
  L-homoserine + NADP(+) = L-aspartate 4-semialdehyde + NADPH + H(+) [RHEA:15761]

Not placed at a step:
Other members. Genes: FFUJ_08378 (S0E9K5)
